Receptor: IL13RA2
Organism: Callithrix jacchus

Ligands in cell-cell communication lists:
1. IL13: listed by ConnectomeDB2025; inferred from the human pair; PMID 20223216
2. IL4: listed by ConnectomeDB2025; inferred from the human pair; PMID 9130652
3. LGALS3: listed by ConnectomeDB2025; inferred from the human pair; PMID 29427412